Isopentenyl diphosphate biosynthesis via DXP pathway in Weissella ceti

Class: Isoprenoid biosynthesis. Proteins placed by automatic annotation (unreviewed entries).

Sub-pathway: isopentenyl diphosphate from 1-deoxy-D-xylulose 5-phosphate
Step 3 of 6: 4-(cytidine 5'-diphospho)-2-C-methyl-D-erythritol kinase (EC 2.7.1.148). Genes: ispE (WS74_0092, A0A075U4F7)
  4-CDP-2-C-methyl-D-erythritol + ATP = 4-CDP-2-C-methyl-D-erythritol 2-phosphate + ADP + H(+) [RHEA:18437]
